Organism: Cenchrus purpureus
Source: MapMan bin assignment (PLAZA 5.0)

Male germ division (12):
GWHGAORA012003, GWHGAORA013554, GWHGAORA017001, GWHGAORA017039, GWHGAORA021973, GWHGAORA022664, GWHGAORA036765, GWHGAORA036946, GWHGAORA053283, GWHGAORA061950, GWHGAORA061979, GWHGAORA062538

Gamete fusion (13):
GWHGAORA005341, GWHGAORA008079, GWHGAORA008995, GWHGAORA016725, GWHGAORA022733, GWHGAORA024054, GWHGAORA027220, GWHGAORA040087, GWHGAORA047283, GWHGAORA047679, GWHGAORA048937, GWHGAORA049015, GWHGAORA055646

Embryogenesis (15):
GWHGAORA001408, GWHGAORA006001, GWHGAORA007991, GWHGAORA008003, GWHGAORA010116, GWHGAORA010137, GWHGAORA019943, GWHGAORA032491, GWHGAORA043877, GWHGAORA045169, GWHGAORA046741, GWHGAORA047760, GWHGAORA049886, GWHGAORA049887, GWHGAORA050659

MapMan bin: Cell cycle organisation > germline development
Identifier: 13.7
Parent bin: Cell cycle organisation
Child terms with annotated genes: Cell cycle organisation > germline development > male germ cell division (12); Cell cycle organisation > germline development > gamete fusion (13); Cell cycle organisation > germline development > embryogenesis (15)
